Redox Metabolism in Nocardia seriolae EM150506
Subsystem of EMBL GEMs Nocardia seriolae EM150506, a genome-scale metabolic model of Nocardia seriolae EM150506. It holds 6 reactions and 10 genes.
The model file names no subsystems; reactions are grouped by the subsystem or pathway that their identifiers have in BiGG, VMH, KEGG or MetaCyc, so a group may be only a fragment of its pathway.

reaction | equation | compartment | EC | gene rule | PMID
BMNMSHS | Mycothiol (reduced) + Bimane → 2 H+ + Bimane conjugated mycothiol (mtb) | cytosol | - | - | -
Cys-1D-myo-inositol 2-deoxy-D-glucopyranoside synthase | ATP + L-Cysteine + 1D-myo-inositol 2-deoxy-D-glucopyranoside → AMP + 2 H+ + Diphosphate + Cys-1D-myo-inositol 2-deoxy-D-glucopyranoside | cytosol | - | WP_071344180.1 | -
CYTBD2 | 2 H+ [cytosol] + Menaquinol 8 [cytosol] + 0.5 O2 [cytosol] → H2O [cytosol] + Menaquinone 8 [cytosol] + 2 H+ [extracellular space] | several | - | ABD336_RS07605 and cydB and ABD336_RS07590 and ABD336_RS07595 | -
Formyl coa hydrolase | Formyl-CoA + H2O → Coenzyme A + Formate + H+ | cytosol | 3.1.2.10 | ABD336_RS34160 | -
Peroxidase (multiple substrates) | Hydrogen peroxide + Methanol → Formaldehyde + 2 H2O | cytosol | 1.11.1.7 | WP_033087236.1 | -
Aldehyde dehydrogenase  formaldehyde  NAD | Formaldehyde + H2O + Nicotinamide adenine dinucleotide → Formate + 2 H+ + Nicotinamide adenine dinucleotide - reduced | cytosol | 1.2.1.46 | WP_033085912.1 or ABD336_RS13515 or ABD336_RS24575 | -